Organism: Chryseobacterium formosense. Proteins placed by automatic annotation (unreviewed entries).

Sub-pathway: (S)-3-hydroxy-3-methylglutaryl-CoA from (R)-mevalonate
Step 1 of 1: hydroxymethylglutaryl-CoA reductase (EC 1.1.1.88). Genes: IX39_02000 (A0A085Z4V0)
  (R)-mevalonate + 2 NAD(+) + CoA = (3S)-3-hydroxy-3-methylglutaryl-CoA + 2 NADH + 2 H(+) [RHEA:14833]

Pathway: (R)-mevalonate degradation (metabolic intermediate metabolism) in Chryseobacterium formosense.
